L-tryptophan biosynthesis in Sphaerosporella brunnea

Class: Amino-acid biosynthesis. Proteins placed by automatic annotation (unreviewed entries).

Sub-pathway: L-tryptophan from chorismate
Step 4 of 5: indole-3-glycerol-phosphate synthase (EC 4.1.1.48); phosphoribosylanthranilate isomerase (EC 5.3.1.24); anthranilate synthase (EC 4.1.3.27). Genes: FN846DRAFT_918073 (A0A5J5F1A4)
  1-(2-carboxyphenylamino)-1-deoxy-D-ribulose 5-phosphate + H(+) = (1S,2R)-1-C-(indol-3-yl)glycerol 3-phosphate + CO2 + H2O [RHEA:23476]
  N-(5-phospho-beta-D-ribosyl)anthranilate = 1-(2-carboxyphenylamino)-1-deoxy-D-ribulose 5-phosphate [RHEA:21540]
  chorismate + L-glutamine = anthranilate + pyruvate + L-glutamate + H(+) [RHEA:21732]
Step 5 of 5: tryptophan synthase (EC 4.2.1.20). Genes: FN846DRAFT_957382 (A0A5J5ET34)
  (1S,2R)-1-C-(indol-3-yl)glycerol 3-phosphate + L-serine = D-glyceraldehyde 3-phosphate + L-tryptophan + H2O [RHEA:10532]

Not placed at a step:
Other members. Genes: FN846DRAFT_899516 (A0A5J5ESU2)
